Organism: Halopseudomonas bauzanensis. Proteins placed by automatic annotation (unreviewed entries).

Sub-pathway: GDP-alpha-D-mannose from alpha-D-mannose 1-phosphate (GTP route)
Step 1 of 1: mannose-1-phosphate guanylyltransferase (EC 2.7.7.13); mannose-6-phosphate isomerase (EC 5.3.1.8). Genes: SAMN04487855_2401 (A0A1I4N8R7)
  alpha-D-mannose 1-phosphate + GTP + H(+) = GDP-alpha-D-mannose + diphosphate [RHEA:15229]
  D-mannose 6-phosphate = D-fructose 6-phosphate [RHEA:12356]

Pathway: GDP-alpha-D-mannose biosynthesis (nucleotide-sugar biosynthesis) in Halopseudomonas bauzanensis.
